Complement and coagulation cascades - Marmota marmota marmota (Alpine marmot)
KEGG pathway mmma04610
Organism: Marmota marmota marmota (Alpine marmot) (Eukaryotes > Animals > Mammals > Rodents)
Genes are placed on KEGG's reference pathway by orthology. The organism may not use every step.
Class: Organismal Systems > Immune system

The complement system is a proteolytic cascade in blood plasma and a mediator of innate immunity, a nonspecific defense mechanism against pathogens. There are three pathways of complement activation: the classical pathway, the lectin pathway, and the alternative pathway. All of these pathways generate a crucial enzymatic activity that, in turn, generates the effector molecules of complement. The main consequences of complement activation are the opsonization of pathogens, the recruitment of inflammatory and immunocompetent cells, and the direct killing of pathogens. Blood coagulation is another series of proenzyme-to-serine protease conversions, culminating the formation of thrombin, the enzyme responsible for the conversion of soluble fibrinogen to the insoluble fibrin clot. Protease-activated receptors, such as those activated by thrombin, are members of G protein-coupled receptors and function as a mediator of innate immunity. The kallikrein-kinin system is an endogenous metabolic cascade, triggering of which results in the release of vasoactive kinins (bradykinin-related peptides). Kinin peptides are implicated in many physiological and pathological processes including the regulation of blood pressure and sodium homeostasis, inflammatory processes, and the cardioprotective effects of preconditioning.

Interactions and regulation (reference wiring, genes placed by orthology)
* F7 activates Coagulation factor VIIa.
* The complex of Complement C3(H2O) + Cfd activates Complement C3(H2O)/Complement factor Bb.
* Serpinc1/107150270 [SERPINA5] inhibits Coagulation factor IXa.
* The complex of Coagulation factor IXa + Coagulation factor VIIIa activates F10.
* F10 activates Coagulation factor Xa.
* The complex of Vwf + F8 activates Coagulation factor VIIIa.
* Serpinc1/Serping1 inhibits Coagulation factor XIa, Coagulation factor XIIa and Plasma kallikrein.
* Coagulation factor XIIa activates 107142649 [F11] and Klkb1.
* 107142649 [F11] activates Coagulation factor XIa.
* Coagulation factor XIa activates F9.
* F9 activates Coagulation factor IXa.
* Klkb1 activates Plasma kallikrein.
* Plasma kallikrein activates F12, Kng1 and Plg.
* F12 activates Coagulation factor XIIa.
* Kng1 activates Bradykinin.
* Bradykinin activates Bdkrb1/Bdkrb2.
* Plg activates Plasmin.
* Plasmin activates 107152133 [C5]/107152134 [C5].
* 107152133 [C5]/107152134 [C5] activates Complement component 5b and C5a anaphylatoxin.
* C5a anaphylatoxin activates C5ar1.
* Serping1 inhibits C1qa group (C1qa, C1qb, C1qc, C1r, C1s) and the complex of 107153349 [MBL]/107153409 [MBL]/107154433 [MBL] + Masp1/Masp2.
* C1qa group activates 107143751 [C4] and C2.
* 107143751 [C4] activates Complement component 4b/Complement component 2a.
* C2 activates Complement component 4b/Complement component 2a.
* The complex of 107153349 [MBL]/107153409 [MBL]/107154433 [MBL] + Masp1/Masp2 activates 107143751 [C4] and C2.
* Cfd activates the complex of Complement C3(H2O) + Cfb.
* Tfpi inhibits Coagulation factor VIIa and Coagulation factor Xa.
* The complex of F3 + Coagulation factor VIIa activates F10.
* The complex of Coagulation factor Xa + Coagulation factor Va activates F2.
* F2 activates Thrombin.
* Thrombin activates Fga/Fgb/Fgg, F13a1/F13b, F2r, F2rl2/F2rl3, Cpb2 and 107152133 [C5]/107152134 [C5].
* F13a1/F13b activates Coagulation factor XIIIa.
* Cpb2 inhibits Plasmin.
* Fga/Fgb/Fgg activates Fibrin.
* F5 activates Coagulation factor Va.
* 107150270 [SERPINA5] inhibits APC.
* APC inhibits Serpine1/Serpine2/107150270 [SERPINA5].
* APC activates F2r.
* Serpine1/Serpine2/107150270 [SERPINA5] inhibits Plat and Plau.
* Plau activates Plg and Plaur.
* Plat activates Plg.
* C3a anaphylatoxin activates C3ar1.
* The complex of Complement component 3b + Cfd activates Complement component 3b/Complement factor Bb.
* Cfd activates the complex of Complement component 3b + Cfb.
* Serpinc1/107150270 [SERPINA5] inhibits Coagulation factor Xa.
* The complex of Thrombin + Thbd + Procr activates Proc.
* Proc activates APC.
* The complex of APC + Pros1 inhibits Coagulation factor Va and Coagulation factor VIIIa.
* A2m inhibits Plau.
* Serping1 inhibits Plau.
* The complex of C4bpb/Cd46/107140314 [C4BPA] + Cfi activates Complement component 4b.
* Complement component 4b/Complement component 2a/Complement component 3b activates 107152133 [C5]/107152134 [C5].
* Complement component 3b/Complement factor Bb activates 107152133 [C5]/107152134 [C5].
* The complex of Cfi + Cd46/125618504 [CR1] activates Complement component 3b.
* Complement component 3b activates Vsig4 and 125618504 [CR1].
* Serpinc1 group (Serpinc1, Serpind1, Serpine2, 107150270 [SERPINA5]) inhibits Thrombin.
* A2m inhibits Thrombin.
* A2m inhibits Plasmin.
* Serpinf2/Serpine2/Serping1 inhibits Plasmin.
* Cd59 inhibits Complement component 5b.
* The complex of Cfi + 125618504 [CR1] activates Complement iC3b.
* Complement iC3b activates Vsig4, 125618504 [CR1], Cr2, Itgam/Itgb2 and Itgax/Itgb2.
* Complement component 3d activates Cr2.
* Clu inhibits Complement component 5b.
* Vtn inhibits the complex of C6 group (C6, C7, C8a, C8b, C8g, C9) + Complement component 5b.

Genes
* Cpb2 (107141051): carboxypeptidase B2 isoform X1 [K01300; EC 3.4.17.20]
* F2 (107135800): prothrombin isoform X2 [K01313; EC 3.4.21.5]
* F10 (107140885): coagulation factor X [K01314; EC 3.4.21.6]
* Plg (107153107): plasminogen isoform X1 [K01315; EC 3.4.21.7]
* F7 (107140735): coagulation factor VII [K01320; EC 3.4.21.21]
* F9 (107152529): coagulation factor IX [K01321; EC 3.4.21.22]
* 107142649: coagulation factor XI isoform X1 [K01323; EC 3.4.21.27]
* Klkb1 (107142650): plasma kallikrein isoform X1 [K01324; EC 3.4.21.34]
* F12 (107144723): coagulation factor XII [K01328; EC 3.4.21.38]
* C1r (107154925): complement C1r subcomponent [K01330; EC 3.4.21.41]
* C1s (107154926): complement C1s subcomponent [K01331; EC 3.4.21.42]
* C2 (107143589): complement C2 [K01332; EC 3.4.21.43]
* Cfi (107141387): complement factor I isoform X1 [K01333; EC 3.4.21.45]
* Cfd (107157231): LOW QUALITY PROTEIN: complement factor D [K01334; EC 3.4.21.46]
* Cfb (107143742): complement factor B [K01335; EC 3.4.21.47]
* Plat (107159643): tissue-type plasminogen activator isoform X2 [K01343; EC 3.4.21.68]
* Proc (107136790): vitamin K-dependent protein C [K01344; EC 3.4.21.69]
* Plau (107158155): urokinase-type plasminogen activator [K01348; EC 3.4.21.73]
* Kng1 (107154354): kininogen-1 isoform X3 [K03898]
* F8 (107160946): coagulation factor VIII [K03899]
* Vwf (107154977): von Willebrand factor [K03900]
* F3 (107155085): coagulation factor III (tissue factor) [K03901]
* F5 (107147400): coagulation factor V (labile factor) [K03902]
* Fga (107141274): fibrinogen alpha chain [K03903]
* Fgb (107141273): fibrinogen beta chain [K03904]
* Fgg (107141276): fibrinogen gamma chain [K03905]
* F13b (107140634): coagulation factor XIII B polypeptide [K03906]
* Thbd (107140439): thrombomodulin [K03907]
* Pros1 (107136388): protein S [K03908]
* Tfpi (107138531): tissue factor pathway inhibitor [K03909]
* A2m (107159916): alpha-2-macroglobulin [K03910]
* Serpinc1 (107147363): antithrombin III [K03911]
* Serpind1 (107154685): heparin cofactor II [K03912]
* 107150270: protein C inhibitor [K03913]
* F2r (107152260): proteinase-activated receptor 1 [K03914]
* Bdkrb1 (107145699): B1 bradykinin receptor [K03915]
* Bdkrb2 (107150360): B2 bradykinin receptor [K03916]
* F13a1 (107149220): coagulation factor XIII A chain isoform X2 [K03917; EC 2.3.2.13]
* Serpine1 (107147076): plasminogen activator inhibitor 1 [K03982]
* Serpinf2 (107155203): alpha-2-antiplasmin [K03983]
* Plaur (107151386): plasminogen activator, urokinase receptor [K03985]
* C1qa (107142146): complement C1q subcomponent subunit A isoform X1 [K03986]
* C1qb (107142148): complement C1q subcomponent subunit B [K03987]
* C1qc (107142147): complement C1q subcomponent subunit C [K03988]
* 107143751: complement C4-A [K03989]
* 107153349: mannose-binding protein C-like [K03991]
* 107153409: mannose-binding protein C-like [K03991]
* 107154433: mannose-binding protein A-like [K03991]
* Masp1 (107154360): mannan-binding lectin serine protease 1 [K03992; EC 3.4.21.-]
* Masp2 (107155504): mannan-binding lectin serine protease 2 isoform X1 [K03993; EC 3.4.21.104]
* 107152133: complement C5-like isoform X1 [K03994]
* 107152134: complement C5-like [K03994]
* C6 (107146395): complement component 6 [K03995]
* C7 (107146398): complement component 7 [K03996]
* C8a (107141720): complement component 8 subunit alpha [K03997]
* C8b (107141718): complement component 8 subunit beta [K03998]
* C8g (107159181): complement component 8 subunit gamma [K03999]
* C9 (107151102): complement component 9 [K04000]
* Serping1 (107135841): C1 inhibitor [K04001]
* 107140314: zona pellucida sperm-binding protein 3 receptor-like [K04002]
* C4bpb (107140597): complement component 4 binding protein beta [K04003]
* Cd55 (107140313): decay accelerating factor [K04006]
* Cd46 (107140590): membrane cofactor protein isoform X1 [K04007]
* Cd59 (107135740): CD59 antigen [K04008]
* C3ar1 (107159936): C3a anaphylatoxin chemotactic receptor [K04009]
* C5ar1 (107151318): C5a anaphylatoxin chemotactic receptor 1 isoform X2 [K04010]
* 125618504: complement receptor type 1-like isoform X1 [K04011]
* Cr2 (107140594): complement receptor type 2 [K04012]
* F2rl2 (107152261): coagulation factor II (thrombin) receptor-like 2 [K04235]
* F2rl3 (107134437): proteinase-activated receptor 4 [K04236]
* Vtn (107155267): vitronectin [K06251]
* Itgam (107146982): integrin alpha-M isoform X1 [K06461]
* Itgax (107146983): integrin alpha X [K06462]
* Itgb2 (107136544): integrin beta-2 [K06464]
* Procr (107138672): protein C receptor, endothelial (EPCR) [K06557]
* Serpine2 (107138746): glia-derived nexin [K16643]
* Clu (107153894): clusterin [K17252]
* Vsig4 (107155691): V-set and immunoglobulin domain-containing protein 4 [K19822]
* Adtrp (107149251): androgen-dependent TFPI-regulating protein [K29010]
